# Methane metabolism - Capnocytophaga canimorsus
KEGG pathway ccm00680
Organism: Capnocytophaga canimorsus (Prokaryotes > Bacteria > Bacteroidota > Capnocytophaga)
Projected from a reference pathway through KEGG orthologs, so not all of it need apply to this organism.
Class: Metabolism > Energy metabolism

## Serine biosynthesis, glycerate-3P => serine (module M00020, partly present)
Step 1: 3-Phospho-D-glycerate => 3-Phosphonooxypyruvate. 3-Phospho-D-glycerate + NAD+ <=> 3-Phosphonooxypyruvate + NADH + H+ (R01513, EC 1.1.1.95). Catalysed by D-3-phosphoglycerate dehydrogenase / 2-oxoglutarate reductase: Ccan_00570, Ccan_01990.
Step 2: 3-Phosphonooxypyruvate => O-Phospho-L-serine. O-Phospho-L-serine + 2-Oxoglutarate <=> 3-Phosphonooxypyruvate + L-Glutamate (R04173, EC 2.6.1.52). Catalysed by phosphoserine aminotransferase: Ccan_01980.
Step 3: O-Phospho-L-serine => L-Serine. Reaction R00582. No gene is listed for this step.

## Formaldehyde assimilation, xylulose monophosphate pathway (module M00344, partly present)
Step 1: Formaldehyde => Glycerone. Reaction R01440. No gene is listed for this step.
Step 2: Glycerone => Glycerone phosphate. Reaction R01011. No gene is listed for this step.
Step 3: Glycerone phosphate <=> D-Fructose 1,6-bisphosphate. D-Fructose 1,6-bisphosphate <=> Glycerone phosphate + D-Glyceraldehyde 3-phosphate (R01068, EC 4.1.2.13). Catalysed by fructose-bisphosphate aldolase, class II: Ccan_16610.
Step 4: D-Fructose 1,6-bisphosphate => D-Fructose 6-phosphate. D-Fructose 1,6-bisphosphate + H2O <=> D-Fructose 6-phosphate + Orthophosphate (R00762, EC 3.1.3.11). Catalysed by fructose-1,6-bisphosphatase I: Ccan_02830.

## Further reactions
  Glycine => L-Serine. 5,10-Methylenetetrahydrofolate + Glycine + H2O <=> Tetrahydrofolate + L-Serine (R00945, EC 2.1.2.1). Catalysed by glycine hydroxymethyltransferase: Ccan_11040.
  2-Phospho-D-glycerate <=> Phosphoenolpyruvate. 2-Phospho-D-glycerate <=> Phosphoenolpyruvate + H2O (R00658, EC 4.2.1.11). Catalysed by enolase 1/2/3: Ccan_04710.
  Phosphoenolpyruvate => Oxaloacetate. Orthophosphate + Oxaloacetate <=> H2O + Phosphoenolpyruvate + CO2 (R00345, EC 4.1.1.31). Catalysed by phosphoenolpyruvate carboxylase: Ccan_10960.
  Oxaloacetate => (S)-Malate. (S)-Malate + NAD+ <=> Oxaloacetate + NADH + H+ (R00342, EC 1.1.1.37). Catalysed by malate dehydrogenase: Ccan_13970.
  Coenzyme M 7-mercaptoheptanoylthreonine-phosphate heterodisulfide => Coenzyme B + Coenzyme M. Coenzyme M 7-mercaptoheptanoylthreonine-phosphate heterodisulfide + Dihydromethanophenazine <=> Coenzyme B + Coenzyme M + Methanophenazine (R04540, EC 1.8.98.1). Catalysed by heterodisulfide reductase subunit D: Ccan_16730.
  Acetate <=> Acetyl phosphate. ATP + Acetate <=> ADP + Acetyl phosphate (R00315, EC 2.7.2.1). Catalysed by acetate kinase: Ccan_14560.
  Acetyl phosphate <=> Acetyl-CoA. Acetyl-CoA + Orthophosphate <=> CoA + Acetyl phosphate (R00230, EC 2.3.1.8). Catalysed by phosphate acetyltransferase: Ccan_14600.
  Acetate <=> Acetyl-CoA. ATP + Acetate + CoA <=> AMP + Diphosphate + Acetyl-CoA (R00235, EC 6.2.1.1). Catalysed by acetyl-CoA synthetase: Ccan_09210.
  (2R)-3-Sulfolactate => 3-Sulfopyruvate. (2R)-3-Sulfolactate + NAD+ <=> 3-Sulfopyruvate + NADH + H+ (R07136, EC 1.1.1.37). Catalysed by malate dehydrogenase: Ccan_13970.
  D-Fructose 6-phosphate => D-Fructose 1,6-bisphosphate. ATP + D-Fructose 6-phosphate <=> ADP + D-Fructose 1,6-bisphosphate (R00756, EC 2.7.1.11). Catalysed by 6-phosphofructokinase 1: Ccan_10230.
  L-Serine => 5,10-Methylenetetrahydromethanopterin. L-Serine + 5,6,7,8-Tetrahydromethanopterin <=> 5,10-Methylenetetrahydromethanopterin + Glycine + H2O (R09099, EC 2.1.2.1). Catalysed by glycine hydroxymethyltransferase: Ccan_11040.
  2-Phospho-D-glycerate <=> 3-Phospho-D-glycerate (R01518, EC 5.4.2.11). Catalysed by 2,3-bisphosphoglycerate-dependent phosphoglycerate mutase: Ccan_14900.
